Protein pupylation in Trujillonella endophytica

Class: Protein modification. Proteins placed by automatic annotation (unreviewed entries).

Other members. Genes: pafA (SAMN05660991_02034, A0A1H8T2Y1)
